Organism: Arabidopsis thaliana
Source: MapMan bin assignment (Mercator4 X4, Ensembl Plants 39)

Genes assigned to this bin (1):
- LSP1 (Eukaryotic initiation factor 4E protein)

MapMan bin: Protein biosynthesis > translation initiation > mRNA loading > eIF-iso4F unwinding complex > eIF-iso4E component
Identifier: 17.3.2.4.1
Parent bin: Protein biosynthesis > translation initiation > mRNA loading > eIF-iso4F unwinding complex
